Quorum sensing - Rosistilla carotiformis
KEGG pathway rcf02024
Organism: Rosistilla carotiformis (Prokaryotes > Bacteria > Planctomycetota > Rosistilla)
Projected from a reference pathway through KEGG orthologs, so not all of it need apply to this organism.
Only part of this genome's gene assignments is listed here.
Class: Cellular Processes > Cellular community - prokaryotes

Quorum sensing (QS) is a regulatory system that allows bacteria to share information about cell density and adjust gene expression accordingly. All QS bacteria produce and release chemical signal molecules called autoinducers (AIs) that increase in concentration as a function of cell density. The most commonly studied AIs belong to one of the following three categories: acylated homoserine lactones, also referred to as AI-1, used by Gram-negative bacteria; peptide signals, used by Gram-positive bacteria; and AI-2, used by both Gram-negative and Gram-positive bacteria. QS can be divided into at least 4 steps: production of AIs by the bacterial cell; release of AIs, either actively or passively, into the surrounding environment; recognition of AIs by specific receptors; and leading to changes in gene regulation once they exceed a threshold concentration. The processes controlled by QS include virulence, competence, conjugation, antibiotic production, motility, sporulation, and biofilm formation.

## Genes
  gadB (Poly24_02800): Glutamate decarboxylase beta [K01580; EC 4.1.1.15]
  aroG (Poly24_12110): Phospho-2-dehydro-3-deoxyheptonate aldolase, Phe-sensitive [K01626; EC 2.5.1.54]
  trpE (Poly24_49830): Anthranilate synthase component 1 [K01657; EC 4.1.3.27]
  pabA_1 (Poly24_15920): Aminodeoxychorismate synthase component 2 [K01658; EC 4.1.3.27]
  pabA_2 (Poly24_32740): Aminodeoxychorismate synthase component 2 [K01658; EC 4.1.3.27]
  lcfB_1 (Poly24_21560): Long-chain-fatty-acid--CoA ligase [K01897; EC 6.2.1.3]
  lcfB_4 (Poly24_37460): Long-chain-fatty-acid--CoA ligase [K01897; EC 6.2.1.3]
  lcfB_5 (Poly24_39110): Long-chain-fatty-acid--CoA ligase [K01897; EC 6.2.1.3]
  Poly24_30990: preprotein translocase subunit SecA [K03070; EC 7.4.2.8]
  Poly24_36590: preprotein translocase subunit SecA [K03070; EC 7.4.2.8]
  Poly24_38830: preprotein translocase subunit SecA [K03070; EC 7.4.2.8]
  Poly24_39920: preprotein translocase subunit SecA [K03070; EC 7.4.2.8]
  Poly24_47500: preprotein translocase subunit SecA [K03070; EC 7.4.2.8]
  Poly24_48920: preprotein translocase subunit SecA [K03070; EC 7.4.2.8]
  secY (Poly24_46860): preprotein translocase subunit SecY [K03076]
  ffh (Poly24_08350): Signal recognition particle protein [K03106; EC 3.6.5.4]
  ftsY (Poly24_53590): fused signal recognition particle receptor [K03110]
  Poly24_18860: preprotein translocase subunit YajC [K03210]
  qseB (Poly24_30030): two-component system, OmpR family, response regulator QseB [K07666]
  oppF (Poly24_11550): Oligopeptide transport ATP-binding protein OppF [K10823]
  vfr (Poly24_01930): CRP/FNR family transcriptional regulator, cyclic AMP receptor protein [K10914]
  ntcA (Poly24_38740): CRP/FNR family transcriptional regulator, cyclic AMP receptor protein [K10914]
  ribD (Poly24_16170): Riboflavin biosynthesis protein RibD [K11752; EC 3.5.4.26, 1.1.1.193]
  oppA (Poly24_35500): Oligopeptide-binding protein OppA precursor [K15580]
  dppB (Poly24_40060): Dipeptide transport system permease protein DppB [K15581]
  oppC (Poly24_40050): Oligopeptide transport system permease protein OppC [K15582]
  oppD (Poly24_40040): Oligopeptide transport ATP-binding protein OppD [K15583]
  cusC_2 (Poly24_24200): outer membrane protein, multidrug efflux system [K18139]
